Pathway: O-Antigen repeat unit biosynthesis - Planctobacterium marinum
KEGG pathway pmaw00542
Organism: Planctobacterium marinum (Prokaryotes > Bacteria > other Gammaproteobacteria > Planctobacterium)
Derived from the reference map by orthology, which does not show that the pathway is active here.
Only part of this genome's gene assignments is listed here.
Class: Metabolism > Glycan biosynthesis and metabolism

O-antigen is a repetitive glycan polymer synthesized as the most variable part in the lipopolysaccharide (LPS) biosynthesis (map00541). Structural diversity of O-antigen repeat units results from genetic diversity as summarized here for completely sequenced Escherichia coli genomes, many of which are for pathogenic strains.

Genes
* wecA (MACH26_32180): undecaprenyl-phosphate alpha-N-acetylglucosaminyl 1-phosphate transferase [K02851; EC 2.7.8.33, 2.7.8.35]
